# Lysine degradation - Colletotrichum higginsianum
KEGG pathway chig00310
Organism: Colletotrichum higginsianum (Eukaryotes > Fungi > Ascomycetes > Sordariomycetes)
Genes are placed on KEGG's reference pathway by orthology. The organism may not use every step.
Class: Metabolism > Amino acid metabolism

[Reactions]
  5-Oxopentanoate <=> Glutarate. 5-Oxopentanoate + NAD+ + H2O <=> Glutarate + NADH + H+ (R02401, EC 1.2.1.20). Catalysed by succinate-semialdehyde dehydrogenase / glutarate-semialdehyde dehydrogenase: CH63R_00131, CH63R_00280, CH63R_05646, CH63R_10859.
  Glutaryl-CoA => Crotonoyl-CoA. Glutaryl-CoA + Electron-transferring flavoprotein <=> Crotonoyl-CoA + Reduced electron-transferring flavoprotein + CO2 (R02488, EC 1.3.8.6). Catalysed by glutaryl-CoA dehydrogenase: CH63R_12193.
  Crotonoyl-CoA => (S)-3-Hydroxybutanoyl-CoA. (S)-3-Hydroxybutanoyl-CoA <=> Crotonoyl-CoA + H2O (R03026, EC 4.2.1.17). Catalysed by enoyl-CoA hydratase: CH63R_02202, CH63R_02957.
  Acetoacetyl-CoA => Acetyl-CoA. 2 Acetyl-CoA <=> CoA + Acetoacetyl-CoA (R00238, EC 2.3.1.9). Catalysed by acetyl-CoA C-acetyltransferase: CH63R_05764.
  [Dihydrolipoyllysine-residue succinyltransferase] S-glutaryldihydrolipoyllysine => Glutaryl-CoA. Glutaryl-CoA + Enzyme N6-(dihydrolipoyl)lysine <=> CoA + [Dihydrolipoyllysine-residue succinyltransferase] S-glutaryldihydrolipoyllysine (R02571, EC 2.3.1.61). Catalysed by 2-oxoglutarate dehydrogenase E2 component (dihydrolipoamide succinyltransferase): CH63R_00274, CH63R_01108.
  Enzyme N6-(dihydrolipoyl)lysine => Enzyme N6-(lipoyl)lysine. Enzyme N6-(dihydrolipoyl)lysine + NAD+ <=> Enzyme N6-(lipoyl)lysine + NADH + H+ (R07618, EC 1.8.1.4). Catalysed by dihydrolipoyl dehydrogenase: CH63R_01136.
  L-Lysine => N6-(L-1,3-Dicarboxypropyl)-L-lysine. N6-(L-1,3-Dicarboxypropyl)-L-lysine + NAD+ + H2O <=> L-Lysine + 2-Oxoglutarate + NADH + H+ (R00715, EC 1.5.1.7). Catalysed by saccharopine dehydrogenase (NAD+, L-lysine forming): CH63R_05808.
  N6-(L-1,3-Dicarboxypropyl)-L-lysine <=> L-2-Aminoadipate 6-semialdehyde. N6-(L-1,3-Dicarboxypropyl)-L-lysine + NADP+ + H2O <=> L-Glutamate + L-2-Aminoadipate 6-semialdehyde + NADPH + H+ (R02315, EC 1.5.1.10). Catalysed by saccharopine dehydrogenase (NADP+, L-glutamate forming): CH63R_03270, CH63R_08861.
  L-Pipecolate => (S)-2,3,4,5-Tetrahydropyridine-2-carboxylate. L-Pipecolate + Oxygen <=> (S)-2,3,4,5-Tetrahydropyridine-2-carboxylate + Hydrogen peroxide (R02204, EC 1.5.3.7). Catalysed by sarcosine oxidase / L-pipecolate oxidase: CH63R_00228, CH63R_08942, CH63R_10524, CH63R_10711, CH63R_14059.
  Protein lysine => Protein N6-methyl-L-lysine. Protein lysine + S-Adenosyl-L-methionine <=> Protein N6-methyl-L-lysine + S-Adenosyl-L-homocysteine (R03875, EC 2.1.1.354, 2.1.1.355, 2.1.1.359, 2.1.1.360). Catalysed by [histone H3]-lysine4 N-trimethyltransferase ASH1L: CH63R_09988; [histone H3]-lysine9 N-trimethyltransferase SUV39H: CH63R_00107; [histone H3]-lysine4 N-trimethyltransferase SETD1: CH63R_04383; [histone H3]-lysine79 N-trimethyltransferase: CH63R_02106; [histone H3]-lysine36 N-trimethyltransferase: CH63R_02703.
  Protein N6-methyl-L-lysine => Protein N6,N6-dimethyl-L-lysine. S-Adenosyl-L-methionine + Protein N6-methyl-L-lysine <=> S-Adenosyl-L-homocysteine + Protein N6,N6-dimethyl-L-lysine (R04866, EC 2.1.1.354, 2.1.1.355, 2.1.1.359, 2.1.1.360, 2.1.1.362). Catalysed by [histone H3]-lysine4 N-trimethyltransferase ASH1L: CH63R_09988; [histone H3]-lysine9 N-trimethyltransferase SUV39H: CH63R_00107; [histone H3]-lysine4 N-trimethyltransferase SETD1: CH63R_04383; [histone H3]-lysine79 N-trimethyltransferase: CH63R_02106; [histone H4]-N-methyl-L-lysine20 N-methyltransferase: CH63R_03496; [histone H3]-lysine36 N-trimethyltransferase: CH63R_02703.
  Protein N6,N6-dimethyl-L-lysine => Protein N6,N6,N6-trimethyl-L-lysine. S-Adenosyl-L-methionine + Protein N6,N6-dimethyl-L-lysine <=> S-Adenosyl-L-homocysteine + Protein N6,N6,N6-trimethyl-L-lysine (R04867, EC 2.1.1.354, 2.1.1.355, 2.1.1.359, 2.1.1.360). Catalysed by [histone H3]-lysine4 N-trimethyltransferase ASH1L: CH63R_09988; [histone H3]-lysine9 N-trimethyltransferase SUV39H: CH63R_00107; [histone H3]-lysine4 N-trimethyltransferase SETD1: CH63R_04383; [histone H3]-lysine79 N-trimethyltransferase: CH63R_02106; [histone H3]-lysine36 N-trimethyltransferase: CH63R_02703.
  N6,N6,N6-Trimethyl-L-lysine => (3S)-3-Hydroxy-N6,N6,N6-trimethyl-L-lysine. N6,N6,N6-Trimethyl-L-lysine + 2-Oxoglutarate + Oxygen <=> (3S)-3-Hydroxy-N6,N6,N6-trimethyl-L-lysine + Succinate + CO2 (R03451, EC 1.14.11.8). Catalysed by trimethyllysine dioxygenase: CH63R_04125.
  4-Trimethylammoniobutanal => 4-Trimethylammoniobutanoate. 4-Trimethylammoniobutanal + NAD+ + H2O <=> 4-Trimethylammoniobutanoate + NADH + H+ (R03283, EC 1.2.1.3). Catalysed by aldehyde dehydrogenase (NAD+): CH63R_08810, CH63R_10327, CH63R_10785, CH63R_11153, CH63R_13470.

[Compounds on the reference map, across all species]
Acetyl-CoA; 2-Oxoglutarate; Glycine; Succinate; L-Lysine; Thiamin diphosphate; Butanoyl-CoA; Acetoacetate; 2-Oxoadipate; Acetoacetyl-CoA; L-Pipecolate; 5-Aminopentanoate; N6-(L-1,3-Dicarboxypropyl)-L-lysine; (S)-2,3,4,5-Tetrahydropyridine-2-carboxylate; Carnitine; Glutarate; Glutaryl-CoA; D-Lysine; Crotonoyl-CoA; L-2-Aminoadipate; 5-Aminopentanamide; (R)-2-Hydroxyglutarate; (3S)-3,6-Diaminohexanoate; (S)-3-Hydroxybutanoyl-CoA; 4-Trimethylammoniobutanal; 4-Trimethylammoniobutanoate; (3S,5S)-3,5-Diaminohexanoate; Procollagen 5-hydroxy-L-lysine; (3S)-3-Hydroxy-N6,N6,N6-trimethyl-L-lysine; Cadaverine; Protein lysine; N6-Acetyl-L-lysine; 5-Acetamidopentanoate; (S)-2-Hydroxyglutarate; 6-Amino-2-oxohexanoate; 5-Oxopentanoate; 5-Phosphooxy-L-lysine; (S)-5-Amino-3-oxohexanoic acid; N6,N6,N6-Trimethyl-L-lysine; D-Lysopine; L-2-Aminoadipate 6-semialdehyde; Delta1-Piperideine-2-carboxylate; 5-(D-Galactosyloxy)-L-lysine-procollagen; (2R,5S)-2,5-Diaminohexanoate; L-3-Aminobutyryl-CoA; Protein N6-methyl-L-lysine; Protein N6,N6-dimethyl-L-lysine; Protein N6,N6,N6-trimethyl-L-lysine; 6-Acetamido-2-oxohexanoate; 2-Amino-5-oxohexanoate; [Dihydrolipoyllysine-residue succinyltransferase] S-glutaryldihydrolipoyllysine; 5-Aminopentanal; Enzyme N6-(lipoyl)lysine; Enzyme N6-(dihydrolipoyl)lysine; L-Hydroxylysine; 4-Carboxy-1-hydroxybutyryl-ThPP

[Related pathways]
  Citrate cycle (TCA cycle); Lysine biosynthesis; Biotin metabolism
